# Redox homeostasis > thiol-based redox regulation > thioredoxin activities > Y-type thioredoxin

Organism: Brassica oleracea
Source: MapMan bin assignment (PLAZA 5.0)

Genes assigned to this bin (1):
- BolC6t40121H

Identifier: 10.4.3.6
Parent bin: Redox homeostasis > thiol-based redox regulation > thioredoxin activities
